CDP-diacylglycerol biosynthesis in Streptomyces vietnamensis

Class: Phospholipid metabolism. Proteins placed by automatic annotation (unreviewed entries).

Sub-pathway: CDP-diacylglycerol from sn-glycerol 3-phosphate
Step 3 of 3: phosphatidate cytidylyltransferase (EC 2.7.7.41). Genes: SVTN_27280 (A0A0B5I4N9)
  a 1,2-diacyl-sn-glycero-3-phosphate + CTP + H(+) = a CDP-1,2-diacyl-sn-glycerol + diphosphate [RHEA:16229]
